Solute transport > primary active transport > P-type ATPase superfamily > P3 family
Carica papaya, MapMan bin assignment (PLAZA 5.0)

Identifier: 24.1.2.3
Parent bin: Solute transport > primary active transport > P-type ATPase superfamily
Child terms with annotated genes: Solute transport > primary active transport > P-type ATPase superfamily > P3 family > P3A-type proton-translocating ATPase (AHA) (8)

Solute transport > primary active transport > P-type ATPase superfamily > P3 family > P3A-type proton-translocating ATPase (AHA) (8):
- Cpa.g.sc1377.1
- Cpa.g.sc46.109
- Cpa.g.sc17.191
- Cpa.g.sc23.10
- Cpa.g.sc23.11
- Cpa.g.sc10.114
- Cpa.g.sc89.43
- Cpa.g.sc229.14
